A KEGG organism pathway
Organism: Sphingomonas sanxanigenens (Prokaryotes > Bacteria > Alphaproteobacteria > Sphingomonas)
Genes are placed on KEGG's reference pathway by orthology. The organism may not use every step.

[Reaction sequence 1]
Step 1: D-Glucose 1-phosphate => ADP-glucose. ATP + D-Glucose 1-phosphate <=> Diphosphate + ADP-glucose (R00948, EC 2.7.7.27). Catalysed by glucose-1-phosphate adenylyltransferase: NX02_08350.
Step 2: ADP-glucose => Amylose. ADP-glucose + Amylose <=> ADP + Amylose (R02421, EC 2.4.1.21). Catalysed by starch synthase: NX02_08345.
Step 3: Amylose <=> Starch (R02110, EC 2.4.1.18). Catalysed by 1,4-alpha-glucan branching enzyme: NX02_08355.
Step 4: Starch => Maltodextrin. Starch + n H2O <=> (n+1) Maltodextrin (R11261, EC 3.2.1.68). Catalysed by isoamylase: NX02_08360.
Step 5: Maltodextrin <=> 1-alpha-D-[(1->4)-alpha-D-Glucosyl](n-1)-alpha-D-glucopyranoside (R01824, EC 5.4.99.15). Catalysed by (1->4)-alpha-D-glucan 1-alpha-D-glucosylmutase: NX02_08375.
Step 6: 1-alpha-D-[(1->4)-alpha-D-Glucosyl](n-1)-alpha-D-glucopyranoside => alpha,alpha-Trehalose. 1-alpha-D-[(1->4)-alpha-D-Glucosyl](n-1)-alpha-D-glucopyranoside + H2O <=> alpha,alpha-Trehalose + Maltodextrin (R11256, EC 3.2.1.141). Catalysed by maltooligosyltrehalose trehalohydrolase: NX02_08365.

[Reaction sequence 2]
Step 1: D-Glucose 1-phosphate => UDP-glucose. UTP + D-Glucose 1-phosphate <=> Diphosphate + UDP-glucose (R00289, EC 2.7.7.9). Catalysed by UTP--glucose-1-phosphate uridylyltransferase: NX02_05810.
Step 2: UDP-glucose => Amylose. UDP-glucose + Amylose <=> UDP + Amylose (R00292, EC 2.4.1.11). Catalysed by glycogen synthase: NX02_00195.
Step 3: From the substrate of step 1: D-Glucose 1-phosphate => ADP-glucose. Reaction R00948 (NX02_08350), as in step 1 of reaction sequence 1.
Step 4: ADP-glucose => Amylose. Reaction R02421 (NX02_08345), as in step 2 of reaction sequence 1.
Step 5: Amylose => Starch. Reaction R02110 (NX02_08355), as in step 3 of reaction sequence 1.

[Further reactions]
Starch => D-Glucose 1-phosphate. Starch + Orthophosphate <=> Amylose + D-Glucose 1-phosphate (R02111, EC 2.4.1.1). Catalysed by 4-alpha-glucanotransferase: NX02_08370.
D-Glucose 1-phosphate <=> D-Glucose 6-phosphate (R08639, EC 5.4.2.2). Catalysed by phosphoglucomutase: NX02_14005.
D-Glucose => D-Glucose 6-phosphate. ATP + D-Glucose <=> ADP + D-Glucose 6-phosphate (R00299, EC 2.7.1.2). Catalysed by glucokinase: NX02_03280.
alpha,alpha-Trehalose => D-Glucose. alpha,alpha-Trehalose + H2O <=> 2 D-Glucose (R00010, EC 3.2.1.28). Catalysed by alpha,alpha-trehalase: NX02_06940.
D-Glucose 6-phosphate <=> D-Fructose 6-phosphate (R00771, EC 5.3.1.9). Catalysed by glucose-6-phosphate isomerase: NX02_13330; transaldolase / glucose-6-phosphate isomerase: NX02_p0185, NX02_p1100.
UDP-glucose + D-Glucose 6-phosphate => alpha,alpha'-Trehalose 6-phosphate. UDP-glucose + alpha-D-Glucose 6-phosphate <=> UDP + alpha,alpha'-Trehalose 6-phosphate (R02737, EC 2.4.1.15). Catalysed by trehalose 6-phosphate synthase: NX02_23050.
alpha,alpha'-Trehalose 6-phosphate => alpha,alpha-Trehalose. alpha,alpha'-Trehalose 6-phosphate + H2O <=> alpha,alpha-Trehalose + Orthophosphate (R02778, EC 3.1.3.12). Catalysed by trehalose 6-phosphate phosphatase: NX02_23040.
Cellobiose => D-Glucose. Cellobiose + H2O <=> 2 D-Glucose (R00306, EC 3.2.1.21). Catalysed by beta-glucosidase: NX02_01225, NX02_01230, NX02_06245, NX02_17245, NX02_18250, NX02_26545, NX02_28705; beta-glucosidase: NX02_18045.
Cellulose => Cellodextrin. Cellulose + H2O <=> Cellulose + Cellodextrin (R11307, EC 3.2.1.4). Catalysed by endoglucanase: NX02_07570.
Cellodextrin => Cellobiose + D-Glucose. Cellodextrin + (n-2) H2O <=> (n-2) D-Glucose + Cellobiose (R02887, EC 3.2.1.21). Catalysed by beta-glucosidase: NX02_01225, NX02_01230, NX02_06245, NX02_17245, NX02_18250, NX02_26545, NX02_28705; beta-glucosidase: NX02_18045.
Cellodextrin <=> Cellobiose (R11308, EC 3.2.1.4). Catalysed by endoglucanase: NX02_07570.
Maltose => D-Glucose. Maltose + H2O <=> 2 D-Glucose (R00028, EC 3.2.1.20). Catalysed by alpha-glucosidase: NX02_01750.
Maltose => D-Glucose + Amylose. Amylose + n D-Glucose <=> n Maltose (R05196, EC 2.4.1.25). Catalysed by 4-alpha-glucanotransferase: NX02_08370.
Sucrose => D-Glucose + D-Fructose. Sucrose + H2O <=> D-Fructose + D-Glucose (R00801, EC 3.2.1.20). Catalysed by alpha-glucosidase: NX02_01750.
D-Fructose => D-Fructose 6-phosphate. ATP + D-Fructose <=> ADP + D-Fructose 6-phosphate (R00760, EC 2.7.1.4). Catalysed by fructokinase: NX02_07435, NX02_17305, NX02_p1595.
Levan <=> Levanbiose (R11311, EC 3.2.1.65). Catalysed by levanase: NX02_07455.
UDP-glucose => Cellulose. UDP-glucose + Cellulose <=> UDP + Cellulose (R02889, EC 2.4.1.12). Catalysed by cellulose synthase (UDP-forming): NX02_16120.
beta-D-Glucoside => D-Glucose. beta-D-Glucoside + H2O <=> D-Glucose + ROH (R03527, EC 3.2.1.21). Catalysed by beta-glucosidase: NX02_01225, NX02_01230, NX02_06245, NX02_17245, NX02_18250, NX02_26545, NX02_28705; beta-glucosidase: NX02_18045.

Name of this pathway: Starch and sucrose metabolism - Sphingomonas sanxanigenens
KEGG pathway ssan00500
Class: Metabolism > Carbohydrate metabolism

[Modules complete in this genome]
Trehalose biosynthesis, D-glucose-1P => trehalose (M00565)
Glycogen biosynthesis, glucose-1P => glycogen/starch (M00854)
